Organism: Setaria italica
Source: MapMan bin assignment (PLAZA 5.0)

Reductase (1):
Seita.1G364000

Reductase (2):
Seita.2G061900, Seita.3G185400

MapMan bin: Protein modification > S-nitrosylation
Identifier: 18.7
Parent bin: Protein modification
Child terms with annotated genes: Protein modification > S-nitrosylation > S-nitrosoglutathione reductase (GSNOR) (1); Protein modification > S-nitrosylation > protein-S-nitrosothiol reductase (TRX5) (2)
